MapMan bin: Enzyme classification > EC_4 lyases > EC_4.2 carbon-oxygen lyase
Species: Oryza sativa Kitaake
Database: MapMan bin assignment (PLAZA 5.0)
Identifier: 50.4.2
Parent bin: Enzyme classification > EC_4 lyases

Genes assigned to this bin (7):
- OsKitaake01g202300
- OsKitaake01g270100
- OsKitaake01g392000
- OsKitaake03g111300
- OsKitaake06g024900
- OsKitaake10g035400
- OsKitaake10g128700
